MapMan bin: RNA biosynthesis > RNA polymerase II-dependent transcription > transcription initiation > TFIIh basal transcription factor complex > core module > component TFB2
Species: Carica papaya
Database: MapMan bin assignment (PLAZA 5.0)
Identifier: 15.3.3.5.1.5
Parent bin: RNA biosynthesis > RNA polymerase II-dependent transcription > transcription initiation > TFIIh basal transcription factor complex > core module

Genes assigned to this bin (1):
- Cpa.g.sc27.58
